Bacterial chemotaxis - Geosporobacter ferrireducens
KEGG pathway gfe02030
Organism: Geosporobacter ferrireducens (Prokaryotes > Bacteria > Clostridia > Geosporobacter)
Derived from the reference map by orthology, which does not show that the pathway is active here.
Class: Cellular Processes > Cell motility

Interactions and regulation (reference wiring, genes placed by orthology):
  Key: -> activation, -| inhibition, => induced expression, =| repressed expression, --- binding, -+- dissociation, ..> indirect effect, -/- lost interaction, ... state change.
  Gferi_00850 [cheA]/Gferi_09340 [cheA] -> Gferi_00905 [cheY]/Gferi_09320 [cheY]/Gferi_21810 [cheY]; Gferi_00855 [cheB] (phosphorylation)
  Gferi_00855 [cheB] -> Gferi_02955 [mcp] group (Gferi_02955 [mcp], Gferi_06815 [mcp], Gferi_08715 [mcp], Gferi_09350 [mcp], Gferi_09680 [mcp], Gferi_10035 [mcp], Gferi_10660 [mcp], Gferi_12675 [mcp], Gferi_12980 [mcp], Gferi_13490 [mcp], Gferi_13540 [mcp], Gferi_14360 [mcp], Gferi_14675 [mcp], Gferi_15005 [mcp], Gferi_16730 [mcp], Gferi_19470 [mcp], Gferi_20900 [mcp], Gferi_21160 [mcp], Gferi_22395 [mcp], Gferi_22990 [mcp], Gferi_23405 [mcp]) (demethylation, inhibition)
  Gferi_02955 [mcp] group -> the complex of Gferi_00845 [cheW] group (Gferi_00845 [cheW], Gferi_09345 [cheW], Gferi_15560 [cheW], Gferi_21155 [cheW], Gferi_25955 [cheW]) + Gferi_00850 [cheA]/Gferi_09340 [cheA]
  Gferi_00905 [cheY]/Gferi_09320 [cheY]/Gferi_21810 [cheY] ..> the complex of Gferi_00910 [fliN] + Gferi_00915 [fliM] + Gferi_00980 [fliG]
  Gferi_00905 [cheY]/Gferi_09320 [cheY]/Gferi_21810 [cheY] -+- Gferi_00840 [cheC]
  Gferi_00840 [cheC] --- Gferi_00835 [cheD]
  Gferi_00835 [cheD] -> Gferi_02955 [mcp] group
  the complex of Gferi_00910 [fliN] + Gferi_00915 [fliM] + Gferi_00980 [fliG] ..> the complex of Gferi_00930 [motA]/Gferi_05545 [motA] + Gferi_00925 [motB]/Gferi_05540 [motB]
  Gferi_00015 [cheR]/Gferi_15045 [cheR] -> Gferi_02955 [mcp] group (methylation, inhibition)
  Gferi_24340 [cheX] -| Gferi_00905 [cheY]/Gferi_09320 [cheY]/Gferi_21810 [cheY] (dephosphorylation)
  Gferi_00910 [fliN] -| Gferi_00905 [cheY]/Gferi_09320 [cheY]/Gferi_21810 [cheY] (dephosphorylation)
  D-Ribose -> Gferi_08370 [rbsB]/Gferi_14205 [rbsB]/Gferi_25240 [rbsB]
  D-Galactose -> Gferi_14915 [mglB]/Gferi_19810 [mglB]

Genes:
  Gferi_02955: hypothetical protein [K03406]
  Gferi_06815: hypothetical protein [K03406]
  Gferi_08715: hypothetical protein [K03406]
  Gferi_09350: hypothetical protein [K03406]
  Gferi_09680: hypothetical protein [K03406]
  Gferi_10035: hypothetical protein [K03406]
  Gferi_10660: hypothetical protein [K03406]
  Gferi_12675: hypothetical protein [K03406]
  Gferi_12980: hypothetical protein [K03406]
  Gferi_13490: hypothetical protein [K03406]
  Gferi_13540: hypothetical protein [K03406]
  Gferi_14360: hypothetical protein [K03406]
  Gferi_14675: chemotaxis protein [K03406]
  Gferi_15005: hypothetical protein [K03406]
  Gferi_16730: hypothetical protein [K03406]
  Gferi_19470: chemotaxis protein [K03406]
  Gferi_20900: hypothetical protein [K03406]
  Gferi_21160: hypothetical protein [K03406]
  Gferi_22395: hypothetical protein [K03406]
  Gferi_22990: chemotaxis protein [K03406]
  Gferi_23405: hypothetical protein [K03406]
  Gferi_08370: LacI family transcriptional regulator [K10439]
  Gferi_14205: BMP family ABC transporter substrate-binding protein [K10439]
  Gferi_25240: sugar ABC transporter substrate-binding protein [K10439]
  Gferi_14915: galactose ABC transporter substrate-binding protein [K10540]
  Gferi_19810: galactose ABC transporter substrate-binding protein [K10540]
  Gferi_00850: chemotaxis protein CheA [K03407; EC 2.7.13.3]
  Gferi_09340: hypothetical protein [K03407; EC 2.7.13.3]
  Gferi_00845: chemotaxis protein CheW [K03408]
  Gferi_09345: hypothetical protein [K03408]
  Gferi_15560: hypothetical protein [K03408]
  Gferi_21155: hypothetical protein [K03408]
  Gferi_25955: chemotaxis protein CheW [K03408]
  Gferi_00905: two-component system response regulator [K03413]
  Gferi_09320: two-component system response regulator [K03413]
  Gferi_21810: hypothetical protein [K03413]
  Gferi_00840: CheY-P-specific phosphatase CheC [K03410]
  Gferi_24340: chemotaxis protein CheC [K03409]
  Gferi_00855: chemotaxis response regulator protein-glutamate methylesterase [K03412; EC 3.1.1.61, 3.5.1.44]
  Gferi_00835: chemotaxis protein CheD [K03411; EC 3.5.1.44]
  Gferi_00015: chemotaxis protein CheR [K00575; EC 2.1.1.80]
  Gferi_15045: chemotaxis protein CheR [K00575; EC 2.1.1.80]
  Gferi_00980: flagellar motor switch protein FliG [K02410]
  Gferi_00915: flagellar motor switch protein FliM [K02416]
  Gferi_00910: flagellar motor switch phosphatase FliY [K02417]
  Gferi_00930: flagellar motor protein MotP [K02556]
  Gferi_05545: hypothetical protein [K02556]
  Gferi_00925: flagellar motor protein MotB [K02557]
  Gferi_05540: hypothetical protein [K02557]
